Phenylalanine metabolism - Achromobacter veterisilvae
KEGG pathway avh00360
Organism: Achromobacter veterisilvae (Prokaryotes > Bacteria > Betaproteobacteria > Achromobacter)
Derived from the reference map by orthology, which does not show that the pathway is active here.
Only part of this genome's gene assignments is listed here.
Class: Metabolism > Amino acid metabolism

Reactions
2-Hydroxy-2,4-pentadienoate => 4-Hydroxy-2-oxopentanoate. 2-Hydroxy-2,4-pentadienoate + H2O <=> 4-Hydroxy-2-oxopentanoate (R02601, EC 4.2.1.80). Catalysed by 2-keto-4-pentenoate hydratase: WHX56_27080.
4-Hydroxy-2-oxopentanoate => Acetaldehyde. Acetaldehyde + Pyruvate <=> 4-Hydroxy-2-oxopentanoate (R00750, EC 4.1.3.39). Catalysed by 4-hydroxy 2-oxovalerate aldolase: dmpG (WHX56_03385).
Acetaldehyde <=> Acetyl-CoA. Acetaldehyde + CoA + NAD+ <=> Acetyl-CoA + NADH + H+ (R00228, EC 1.2.1.10). Catalysed by acetaldehyde dehydrogenase: WHX56_03390.
Phenylacetyl-CoA => 2-(1,2-Epoxy-1,2-dihydrophenyl)acetyl-CoA. Phenylacetyl-CoA + Oxygen + NADPH + H+ <=> 2-(1,2-Epoxy-1,2-dihydrophenyl)acetyl-CoA + H2O + NADP+ (R09838, EC 1.14.13.149). Catalysed by ring-1,2-phenylacetyl-CoA epoxidase subunit PaaA: paaA (WHX56_13045); ring-1,2-phenylacetyl-CoA epoxidase subunit PaaB: paaB (WHX56_13050); ring-1,2-phenylacetyl-CoA epoxidase subunit PaaC: paaC (WHX56_13055); ring-1,2-phenylacetyl-CoA epoxidase subunit PaaD: paaD (WHX56_13060); ring-1,2-phenylacetyl-CoA epoxidase subunit PaaE: paaE (WHX56_13065).
Phenylacetyl-CoA => Phenylacetic acid. Phenylacetyl-CoA + H2O <=> Phenylacetic acid + CoA (R09840, EC 3.1.2.-). Catalysed by acyl-CoA thioesterase: paaI (WHX56_13080).
Phenylpyruvate <=> L-Phenylalanine. L-Phenylalanine + 2-Oxoglutarate <=> Phenylpyruvate + L-Glutamate (R00694, EC 2.6.1.9). Catalysed by histidinol-phosphate aminotransferase: hisC (WHX56_05740), hisC (WHX56_12800), hisC (WHX56_15125).
